Organism: Carpinus fangiana
Source: MapMan bin assignment (PLAZA 5.0)

Genes assigned to this bin (3):
- Cfa020556
- Cfa011695
- Cfa000433

MapMan bin: RNA processing > messenger ribonucleoparticle (mRNP) export > TREX/THO mRNP trafficking complex > regulatory mRNA export factor (SDE5)
Identifier: 16.10.1.5
Parent bin: RNA processing > messenger ribonucleoparticle (mRNP) export > TREX/THO mRNP trafficking complex
